AMP biosynthesis via salvage pathway in Natronobacterium lacisalsi AJ5

Class: Purine metabolism. Proteins placed by automatic annotation (unreviewed entries).

Sub-pathway: AMP from ADP
Step 1 of 1: adenylate kinase (EC 2.7.4.3). Genes: adk (C445_14994, M0LFL6)
  AMP + ATP = 2 ADP [RHEA:12973]
